Pathway: Pentose and glucuronate interconversions - Neobacillus novalis
KEGG pathway nnv00040
Organism: Neobacillus novalis (Prokaryotes > Bacteria > Bacilli > Neobacillus)
The steps and any description are KEGG's general ones. This genome's genes are matched to them by orthology.
Class: Metabolism > Carbohydrate metabolism

## Galacturonate degradation, bacteria, galacturonate => pyruvate + glyceraldehyde-3P (module M00631, complete in this genome)
1. D-Galacturonate <=> D-Tagaturonate (R01983, EC 5.3.1.12). Catalysed by glucuronate isomerase: uxaC (QNH39_20840).
2. D-Tagaturonate => D-Altronate. D-Altronate + NAD+ <=> D-Tagaturonate + NADH + H+ (R02555, EC 1.1.1.58). Catalysed by tagaturonate reductase: QNH39_20830.
3. D-Altronate => 2-Dehydro-3-deoxy-D-gluconate. D-Altronate <=> 2-Dehydro-3-deoxy-D-gluconate + H2O (R01540, EC 4.2.1.7). Catalysed by altronate hydrolase: QNH39_20825.
4. 2-Dehydro-3-deoxy-D-gluconate <=> 2-Dehydro-3-deoxy-6-phospho-D-gluconate. ATP + 2-Dehydro-3-deoxy-D-gluconate <=> ADP + 2-Dehydro-3-deoxy-6-phospho-D-gluconate (R01541, EC 2.7.1.45). Catalysed by 2-dehydro-3-deoxygluconokinase: QNH39_12215.
5. 2-Dehydro-3-deoxy-6-phospho-D-gluconate <=> Pyruvate + D-Glyceraldehyde 3-phosphate. 2-Dehydro-3-deoxy-6-phospho-D-gluconate <=> D-Glyceraldehyde 3-phosphate + Pyruvate (R05605, EC 4.1.2.14). Catalysed by 2-dehydro-3-deoxyphosphogluconate aldolase / (4S)-4-hydroxy-2-oxoglutarate aldolase: QNH39_12190, QNH39_20815.

## Further reactions
- UDP-glucose <=> UDP-glucuronate. UDP-glucose + H2O + 2 NAD+ <=> UDP-glucuronate + 2 NADH + 2 H+ (R00286, EC 1.1.1.22). Catalysed by UDPglucose 6-dehydrogenase: QNH39_23300, QNH39_03600.
- D-Xylulose <=> D-Xylulose 5-phosphate. ATP + D-Xylulose <=> ADP + D-Xylulose 5-phosphate (R01639, EC 2.7.1.17). Catalysed by xylulokinase: xylB (QNH39_26180).
- D-Glucose 1-phosphate => UDP-glucose. UTP + D-Glucose 1-phosphate <=> Diphosphate + UDP-glucose (R00289, EC 2.7.7.9). Catalysed by UTP--glucose-1-phosphate uridylyltransferase: galU (QNH39_22930), galU (QNH39_26495), QNH39_06755.
- D-Glucuronate <=> D-Fructuronate (R01482, EC 5.3.1.12). Catalysed by glucuronate isomerase: uxaC.
- D-Xylose <=> D-Xylulose (R01432, EC 5.3.1.5). Catalysed by xylose isomerase: xylA (QNH39_26185).
- D-Xylulose <=> D-Lyxose (R01898, EC 5.3.1.15). Catalysed by D-lyxose ketol-isomerase: QNH39_25710.
- Pectate => 4-(4-Deoxy-alpha-D-gluc-4-enuronosyl)-D-galacturonate. Pectate <=> 4-(4-Deoxy-alpha-D-gluc-4-enuronosyl)-D-galacturonate + Pectate (R02361, EC 4.2.2.9). Catalysed by pectate disaccharide-lyase: QNH39_24045.
- 5-Dehydro-4-deoxy-D-glucuronate <=> (4S)-4,6-Dihydroxy-2,5-dioxohexanoate (R04383, EC 5.3.1.17). Catalysed by 4-deoxy-L-threo-5-hexosulose-uronate ketol-isomerase: kduI (QNH39_20810).
- 2-Dehydro-3-deoxy-D-gluconate <=> (4S)-4,6-Dihydroxy-2,5-dioxohexanoate. 2-Dehydro-3-deoxy-D-gluconate + NAD+ <=> (4S)-4,6-Dihydroxy-2,5-dioxohexanoate + NADH + H+ (R01542, EC 1.1.1.127). Catalysed by 2-dehydro-3-deoxy-D-gluconate 5-dehydrogenase: kduD (QNH39_20805), QNH39_03985.
- D-Ribulose 5-phosphate <=> D-Xylulose 5-phosphate (R01529, EC 5.1.3.1). Catalysed by ribulose-phosphate 3-epimerase: rpe (QNH39_09445).
- D-Ribulose 1-phosphate <=> Glycerone phosphate + Glycolaldehyde (R12696, EC 4.1.2.17). Catalysed by L-fuculose-phosphate aldolase: QNH39_13555.

## Modules complete in this genome
- Galacturonate degradation, bacteria, galacturonate => pyruvate + glyceraldehyde-3P (M00631)
